A KEGG organism pathway
Organism: Venturia canescens (Eukaryotes > Animals > Insects > Hymenoptera)
Derived from the reference map by orthology, which does not show that the pathway is active here.

Interactions and regulation (reference wiring, genes placed by orthology)
  Key: -> activation, -| inhibition, => induced expression, =| repressed expression, --- binding, -+- dissociation, ..> indirect effect, -/- lost interaction, ... state change.
  aos -| Egfr
  Egfr -> drk
  Sos --- drk
  Ras85D --- drk
  Ras85D -> Raf
  Raf phosphorylates Dsor1/122408913 [MAP2K1]/122414907 [MAP2K1]
  Dsor1/122408913 [MAP2K1]/122414907 [MAP2K1] phosphorylates rl
  rl phosphorylates pnt
  rl -| aop
  pnt -| 122407506 [BR-C]

Genes
  Egfr (122412601): epidermal growth factor receptor isoform X1 [K04361; EC 2.7.10.1]
  drk (122413698): growth factor receptor-bound protein 2 [K04364]
  Sos (122418940): protein son of sevenless [K03099]
  Ras85D (122413172): ras-like protein 1 [K07827]
  Raf (122411710): raf homolog serine/threonine-protein kinase Raf [K04365; EC 2.7.11.1]
  122408913: dual specificity mitogen-activated protein kinase kinase dSOR1-like [K04368; EC 2.7.12.2]
  Dsor1 (122412584): dual specificity mitogen-activated protein kinase kinase dSOR1 isoform X1 [K04368; EC 2.7.12.2]
  122414907: dual specificity mitogen-activated protein kinase kinase dSOR1-like [K04368; EC 2.7.12.2]
  rl (122408774): mitogen-activated protein kinase 1 isoform X1 [K04371; EC 2.7.11.24]
  aop (122406090): ets DNA-binding protein pokkuri [K03211]
  pnt (122410699): ETS-like protein pointed isoform X1 [K02678]
  122407506: broad-complex core protein-like isoform X1 [K02174]
  aos (122412083): protein giant-lens [K02104]
  N (122411450): neurogenic locus Notch protein isoform X1 [K02599]
  egh (122406914): beta-1,4-mannosyltransferase egh [K02359; EC 2.4.1.-]
  orb2 (122407207): cytoplasmic polyadenylation element-binding protein 3 [K02602]
  orb (122407727): cytoplasmic polyadenylation element-binding protein 1-A isoform X1 [K02602]
  AGO3 (122413295): piwi-like protein Ago3 isoform X1 [K02156]
  122414243: piwi-like protein Siwi [K02156]
  122415958: piwi-like protein Siwi [K02156]
  122413604: RNA-binding protein squid-like [K03102]
  sqd (122414164): RNA-binding protein squid isoform X1 [K03102]
  122412491: CUGBP Elav-like family member 1-A isoform X1 [K02177]
  spir (122409555): protein spire isoform X1 [K02098]

This pathway is Dorso-ventral axis formation - Venturia canescens.
KEGG pathway vcan04320
Class: Organismal Systems > Development and regeneration
